Isopentenyl diphosphate biosynthesis via DXP pathway in Dickeya parazeae Ech586

Class: Isoprenoid biosynthesis. Proteins placed by automatic annotation (unreviewed entries).

Sub-pathway: isopentenyl diphosphate from 1-deoxy-D-xylulose 5-phosphate
Step 1 of 6: 1-deoxy-D-xylulose-5-phosphate reductoisomerase (EC 1.1.1.267). Genes: dxr (Dd586_0933, D2BTW7)
  2-C-methyl-D-erythritol 4-phosphate + NADP(+) = 1-deoxy-D-xylulose 5-phosphate + NADPH + H(+) [RHEA:13717]
Step 2 of 6: 2-C-methyl-D-erythritol 4-phosphate cytidylyltransferase (EC 2.7.7.60). Genes: ispD (Dd586_3307, D2BV72)
  2-C-methyl-D-erythritol 4-phosphate + CTP + H(+) = 4-CDP-2-C-methyl-D-erythritol + diphosphate [RHEA:13429]
Step 3 of 6: 4-(cytidine 5'-diphospho)-2-C-methyl-D-erythritol kinase (EC 2.7.1.148). Genes: ispE (Dd586_2018, D2BZW5)
  4-CDP-2-C-methyl-D-erythritol + ATP = 4-CDP-2-C-methyl-D-erythritol 2-phosphate + ADP + H(+) [RHEA:18437]
Step 4 of 6: 2-C-methyl-D-erythritol 2,4-cyclodiphosphate synthase (EC 4.6.1.12). Genes: ispF (Dd586_3306, D2BV71)
  4-CDP-2-C-methyl-D-erythritol 2-phosphate = 2-C-methyl-D-erythritol 2,4-cyclic diphosphate + CMP [RHEA:23864]
Step 5 of 6: (E)-4-hydroxy-3-methylbut-2-enyl-diphosphate synthase (flavodoxin) (EC 1.17.7.3). Genes: ispG (Dd586_3056, D2BTR0)
  (2E)-4-hydroxy-3-methylbut-2-enyl diphosphate + oxidized [flavodoxin] + H2O + 2 H(+) = 2-C-methyl-D-erythritol 2,4-cyclic diphosphate + reduced [flavodoxin] [RHEA:43604]
Step 6 of 6: 4-hydroxy-3-methylbut-2-enyl diphosphate reductase (EC 1.17.7.4). Genes: ispH (Dd586_3585, D2BWR2)
  dimethylallyl diphosphate + 2 oxidized [2Fe-2S]-[ferredoxin] + H2O = (2E)-4-hydroxy-3-methylbut-2-enyl diphosphate + 2 reduced [2Fe-2S]-[ferredoxin] + 2 H(+) [RHEA:24825]
  isopentenyl diphosphate + 2 oxidized [2Fe-2S]-[ferredoxin] + H2O = (2E)-4-hydroxy-3-methylbut-2-enyl diphosphate + 2 reduced [2Fe-2S]-[ferredoxin] + 2 H(+) [RHEA:24488]
